Pathway: Cysteine and methionine metabolism - Mucilaginibacter rubeus
KEGG pathway mrub00270
Organism: Mucilaginibacter rubeus (Prokaryotes > Bacteria > Bacteroidota > Mucilaginibacter)
Projected from a reference pathway through KEGG orthologs, so not all of it need apply to this organism.
Class: Metabolism > Amino acid metabolism

## Methionine degradation (module M00035, complete in this genome)
Step 1: L-Methionine => S-Adenosyl-L-methionine. Orthophosphate + Diphosphate + S-Adenosyl-L-methionine <=> ATP + L-Methionine + H2O (R00177, EC 2.5.1.6). Catalysed by S-adenosylmethionine synthetase: DEO27_001500.
Step 2: S-Adenosyl-L-methionine => S-Adenosyl-L-homocysteine. S-Adenosyl-L-methionine + DNA cytosine <=> S-Adenosyl-L-homocysteine + 5-Methylcytosine in DNA (R04858, EC 2.1.1.37). Catalysed by DNA (cytosine-5)-methyltransferase 1: DEO27_003290, DEO27_020045, DEO27_026495.
Step 3: S-Adenosyl-L-homocysteine => L-Homocysteine. S-Adenosyl-L-homocysteine + H2O <=> Adenosine + L-Homocysteine (R00192, EC 3.13.2.1). Catalysed by adenosylhomocysteinase: DEO27_001010.
Step 4: L-Serine + L-Homocysteine => L-Cystathionine. L-Serine + L-Homocysteine <=> L-Cystathionine + H2O (R01290, EC 4.2.1.22). Catalysed by cystathionine beta-synthase: DEO27_005630.

## Cysteine biosynthesis, serine => cysteine (module M00021, complete in this genome)
Step 1: L-Serine <=> O-Acetyl-L-serine. L-Serine + Acetyl-CoA <=> O-Acetyl-L-serine + CoA (R00586, EC 2.3.1.30). Catalysed by serine O-acetyltransferase: DEO27_011730, DEO27_025145.
Step 2: O-Acetyl-L-serine + Hydrogen sulfide => L-Cysteine. O-Acetyl-L-serine + Hydrogen sulfide <=> L-Cysteine + Acetate (R00897, EC 2.5.1.47). Catalysed by cysteine synthase: DEO27_017270.

## Methionine biosynthesis, aspartate => homoserine => methionine (module M00017, partly present)
Step 1: L-Aspartate => 4-Phospho-L-aspartate. ATP + L-Aspartate <=> ADP + 4-Phospho-L-aspartate (R00480, EC 2.7.2.4). Catalysed by aspartate kinase: DEO27_007500, DEO27_015030, DEO27_017015; bifunctional aspartokinase / homoserine dehydrogenase 1: thrA (DEO27_025100).
Step 2: 4-Phospho-L-aspartate => L-Aspartate 4-semialdehyde. L-Aspartate 4-semialdehyde + Orthophosphate + NADP+ <=> 4-Phospho-L-aspartate + NADPH + H+ (R02291, EC 1.2.1.11). Catalysed by aspartate-semialdehyde dehydrogenase: DEO27_001200.
Step 3: L-Aspartate 4-semialdehyde <=> L-Homoserine. L-Homoserine + NAD+ <=> L-Aspartate 4-semialdehyde + NADH + H+ (R01773, EC 1.1.1.3). Catalysed by homoserine dehydrogenase: DEO27_010065; bifunctional aspartokinase / homoserine dehydrogenase 1: thrA. Alternatively: L-Homoserine + NADP+ <=> L-Aspartate 4-semialdehyde + NADPH + H+ (R01775, EC 1.1.1.3). Catalysed by homoserine dehydrogenase: DEO27_010065; bifunctional aspartokinase / homoserine dehydrogenase 1: thrA.
Step 4: L-Homoserine <=> O-Succinyl-L-homoserine. Succinyl-CoA + L-Homoserine <=> CoA + O-Succinyl-L-homoserine (R01777, EC 2.3.1.46). Catalysed by homoserine O-acetyltransferase/O-succinyltransferase: metX (DEO27_010060).
Step 5: O-Succinyl-L-homoserine => L-Cystathionine. O-Succinyl-L-homoserine + L-Cysteine <=> L-Cystathionine + Succinate (R03260, EC 2.5.1.48). Catalysed by cystathionine gamma-synthase: DEO27_010050.
Step 6: From the product of step 3: L-Homoserine => O-Phospho-L-homoserine. ATP + L-Homoserine <=> ADP + O-Phospho-L-homoserine (R01771, EC 2.7.1.39). Catalysed by homoserine kinase: DEO27_025105.
Step 7: O-Phospho-L-homoserine => L-Cystathionine. Reaction R13363. No gene is listed for this step.
Step 8: L-Cystathionine => L-Homocysteine. Reaction R01286. No gene is listed for this step.
Step 9: L-Homocysteine => L-Methionine. 5-Methyltetrahydrofolate + L-Homocysteine <=> Tetrahydrofolate + L-Methionine (R00946, EC 2.1.1.13). Catalysed by 5-methyltetrahydrofolate--homocysteine methyltransferase: metH (DEO27_024340). Alternatively: 5-Methyltetrahydropteroyltri-L-glutamate + L-Homocysteine <=> Tetrahydropteroyltri-L-glutamate + L-Methionine (R04405, EC 2.1.1.14). Catalysed by 5-methyltetrahydropteroyltriglutamate--homocysteine methyltransferase: metE (DEO27_015925).

## Further reactions
L-Cystathionine <=> L-Cysteine. L-Cystathionine + H2O <=> L-Cysteine + Ammonia + 2-Oxobutanoate (R01001, EC 4.4.1.1). Catalysed by cystathionine gamma-lyase: DEO27_002035.
Methanethiol => L-Methionine. O-Acetyl-L-homoserine + Methanethiol <=> L-Methionine + Acetate (R00651, EC 2.5.1.49). Catalysed by O-acetylhomoserine (thiol)-lyase: DEO27_010055, DEO27_025085.
L-Homoserine => O-Acetyl-L-homoserine. Acetyl-CoA + L-Homoserine <=> CoA + O-Acetyl-L-homoserine (R01776, EC 2.3.1.31). Catalysed by homoserine O-acetyltransferase/O-succinyltransferase: metX.
O-Acetyl-L-homoserine => L-Homocysteine. O-Acetyl-L-homoserine + Hydrogen sulfide <=> L-Homocysteine + Acetate (R01287, EC 2.5.1.49). Catalysed by O-acetylhomoserine (thiol)-lyase: DEO27_010055, DEO27_025085.
O-Acetyl-L-homoserine => L-Homocysteine. O-Acetyl-L-homoserine + Thiosulfate + Thioredoxin + H+ <=> L-Homocysteine + Sulfite + Thioredoxin disulfide + Acetate (R02026). Catalysed by cystathionine gamma-synthase: DEO27_010050; O-acetylhomoserine (thiol)-lyase: DEO27_010055, DEO27_025085.
O-Acetyl-L-homoserine => L-Cystathionine. O-Acetyl-L-homoserine + L-Cysteine <=> L-Cystathionine + Acetate (R03217, EC 2.5.1.48). Catalysed by cystathionine gamma-synthase: DEO27_010050.
O-Succinyl-L-homoserine => 2-Oxobutanoate. O-Succinyl-L-homoserine + H2O <=> 2-Oxobutanoate + Succinate + Ammonia (R00999, EC 2.5.1.48). Catalysed by cystathionine gamma-synthase: DEO27_010050.
2-Oxobutanoate <=> (S)-2-Aminobutanoate. (S)-2-Aminobutanoate + 2-Oxoglutarate <=> 2-Oxobutanoate + L-Glutamate (R10991, EC 2.6.1.42). Catalysed by branched-chain amino acid aminotransferase: DEO27_018235, DEO27_021745.
O-Succinyl-L-homoserine => L-Homocysteine. O-Succinyl-L-homoserine + Hydrogen sulfide <=> L-Homocysteine + Succinate (R01288, EC 2.5.1.48). Catalysed by cystathionine gamma-synthase: DEO27_010050.
L-Cysteine <=> Pyruvate. L-Cysteine + H2O <=> Hydrogen sulfide + Pyruvate + Ammonia (R00782, EC 4.4.1.1). Catalysed by cystathionine gamma-lyase: DEO27_002035.
3-Sulfino-L-alanine => 3-Sulfinylpyruvate. 3-Sulfino-L-alanine + 2-Oxoglutarate <=> 3-Sulfinylpyruvate + L-Glutamate (R02619, EC 2.6.1.1). Catalysed by aspartate aminotransferase: DEO27_004900, DEO27_011160, DEO27_027505.
Mercaptopyruvate => Pyruvate. Mercaptopyruvate + Thioredoxin <=> Hydrogen sulfide + Pyruvate + Thioredoxin disulfide (R03105, EC 2.8.1.2). Catalysed by thiosulfate/3-mercaptopyruvate sulfurtransferase: DEO27_001385.
L-Cysteine <=> Mercaptopyruvate. L-Cysteine + 2-Oxoglutarate <=> Mercaptopyruvate + Glutamate (R00896, EC 2.6.1.1). Catalysed by aspartate aminotransferase: DEO27_004900, DEO27_011160, DEO27_027505.
L-Cysteate <=> 3-Sulfopyruvate. L-Cysteate + 2-Oxoglutarate <=> 3-Sulfopyruvate + L-Glutamate (R02433, EC 2.6.1.1). Catalysed by aspartate aminotransferase: DEO27_004900, DEO27_011160, DEO27_027505.
L-Cystine => Thiocysteine. L-Cystine + H2O <=> Pyruvate + Ammonia + Thiocysteine (R02408, EC 4.4.1.1). Catalysed by cystathionine gamma-lyase: DEO27_002035.
L-Serine => Dehydroalanine. L-Serine <=> Dehydroalanine + H2O (R00590, EC 4.3.1.17). Catalysed by L-serine dehydratase: DEO27_022405.
O-Phospho-L-serine <=> 3-Phosphonooxypyruvate. O-Phospho-L-serine + 2-Oxoglutarate <=> 3-Phosphonooxypyruvate + L-Glutamate (R04173, EC 2.6.1.52). Catalysed by phosphoserine aminotransferase: serC (DEO27_012665).
3-Phosphonooxypyruvate <=> 3-Phospho-D-glycerate. 3-Phospho-D-glycerate + NAD+ <=> 3-Phosphonooxypyruvate + NADH + H+ (R01513, EC 1.1.1.95). Catalysed by D-3-phosphoglycerate dehydrogenase / 2-oxoglutarate reductase: DEO27_012660, DEO27_021760, DEO27_028590.
O-Phospho-L-serine => L-Cysteine. O-Phospho-L-serine + Hydrogen sulfide <=> L-Cysteine + Orthophosphate (R07274, EC 2.5.1.47). Catalysed by cysteine synthase: DEO27_017270.
1-Aminocyclopropane-1-carboxylate => 2-Oxobutanoate. 1-Aminocyclopropane-1-carboxylate + H2O <=> 2-Oxobutanoate + Ammonia (R00997, EC 3.5.99.7). Catalysed by 1-aminocyclopropane-1-carboxylate deaminase: DEO27_018225.
O-Acetyl-L-serine => S-Sulfo-L-cysteine. O-Acetyl-L-serine + Thiosulfate <=> S-Sulfo-L-cysteine + Acetate (R03132, EC 2.5.1.144). Catalysed by S-sulfo-L-cysteine synthase (O-acetyl-L-serine-dependent): cysM (DEO27_025140).
L-Methionine S-oxide => L-Methionine. L-Methionine + Thioredoxin disulfide + H2O <=> L-Methionine S-oxide + Thioredoxin (R02025, EC 1.8.4.14). Catalysed by L-methionine (R)-S-oxide reductase: DEO27_009895.

## Modules complete in this genome
Cysteine biosynthesis, serine => cysteine (M00021)
Methionine degradation (M00035)
Cysteine biosynthesis, homocysteine + serine => cysteine (M00338)
